Protein biosynthesis > cytosolic ribosome > large subunit (LSU) > LSU proteome component > RPL23 component
Galdieria sulphuraria, MapMan bin assignment (Mercator4 X4, Ensembl Plants 39)

Identifier: 17.1.1.1.23
Parent bin: Protein biosynthesis > cytosolic ribosome > large subunit (LSU) > LSU proteome component

Genes assigned to this bin (1):
- Gasu_26210 (60S ribosomal protein L23e)
